Cell wall organisation > pectin > homogalacturonan > biosynthesis > methyltransferase (QUA)
Vanilla planifolia, MapMan bin assignment (PLAZA 5.0)

Identifier: 21.3.1.1.2
Parent bin: Cell wall organisation > pectin > homogalacturonan > biosynthesis

Genes assigned to this bin (1):
- HPP92_025953
